Tyrosine, Tryptophan, and Phenylalanine Metabolism in Bacillus daliensis CGMCC 1 10369
Subsystem of EMBL GEMs Bacillus daliensis CGMCC 1 10369, a genome-scale metabolic model of Bacillus daliensis CGMCC 1 10369. It holds 19 reactions and 21 genes.
The model file names no subsystems; reactions are grouped by the subsystem or pathway that their identifiers have in BiGG, VMH, KEGG or MetaCyc, so a group may be only a fragment of its pathway.

- D-Erythrose 4-phosphate + H2O + Phosphoenolpyruvate → 2-Dehydro-3-deoxy-D-arabino-heptonate 7-phosphate + Phosphate in the cytosol. 3-deoxy-D-arabino-heptulosonate 7-phosphate synthetase (EC 2.5.1.54), encoded by WP_090841121.1.
- 2-Dehydro-3-deoxy-D-arabino-heptonate 7-phosphate → 3-Dehydroquinate + Phosphate in the cytosol. 3-dehydroquinate synthase (EC 4.2.3.4), encoded by WP_090840477.1 or WP_090840723.1.
- 3-Dehydroquinate → 3-Dehydroshikimate + H2O in the cytosol. 3-dehydroquinate dehydratase, irreversible (EC 4.2.1.10), encoded by WP_090840706.1.
- 3-Dehydroshikimate + H+ + NADPH ⇌ NADP+ + Shikimate in the cytosol. Shikimate dehydrogenase (EC 1.1.1.282), encoded by WP_090840891.1.
- ATP + Shikimate → ADP + H+ + Shikimate 5-phosphate in the cytosol. Shikimate kinase (EC 2.7.1.71), encoded by WP_090840723.1.
- Phosphoenolpyruvate + Shikimate 5-phosphate ⇌ 5-O-(1-Carboxyvinyl)-3-phosphoshikimate + Phosphate in the cytosol. 3-phosphoshikimate 1-carboxyvinyltransferase (EC 2.5.1.19), encoded by WP_090840461.1.
- 5-O-(1-Carboxyvinyl)-3-phosphoshikimate → Chorismate + Phosphate in the cytosol. Chorismate synthase (EC 4.2.3.5), encoded by WP_090840478.1.
- Chorismate + L-Glutamine → Anthranilate + L-Glutamate + H+ + Pyruvate in the cytosol. Anthranilate synthase (EC 4.1.3.27), encoded by WP_090839441.1 or (WP_090840473.1 and WP_090844761.1).
- Anthranilate + 5-Phospho-alpha-D-ribose 1-diphosphate → Diphosphate + N-(5-Phospho-D-ribosyl)anthranilate in the cytosol. Anthranilate phosphoribosyltransferase (EC 2.4.2.18), encoded by WP_090840471.1 or WP_090842862.1.
- N-(5-Phospho-D-ribosyl)anthranilate → 1-(2-Carboxyphenylamino)-1-deoxy-D-ribulose 5-phosphate in the cytosol. Phosphoribosylanthranilate isomerase (irreversible) (EC 5.3.1.24), no gene assigned.
- 1-(2-Carboxyphenylamino)-1-deoxy-D-ribulose 5-phosphate + H+ → C'-(3-Indolyl)-glycerol 3-phosphate + CO2 + H2O in the cytosol. Indole-3-glycerol-phosphate synthase (EC 4.1.1.48), encoded by WP_090840469.1.
- C'-(3-Indolyl)-glycerol 3-phosphate + L-Serine → Glyceraldehyde 3-phosphate + H2O + L-Tryptophan in the cytosol. Tryptophan synthase (indoleglycerol phosphate) (EC 4.2.1.20), encoded by WP_090840467.1 and WP_090840468.1.
- 2-Oxoglutarate + L-Phenylalanine ⇌ L-Glutamate + Phenylpyruvate in the cytosol. Phenylalanine transaminase (EC 2.6.1.9), encoded by WP_090840465.1 or WP_090843959.1.
- 2-Oxoglutarate + L-Tyrosine ⇌ 3-(4-Hydroxyphenyl)pyruvate + L-Glutamate in the cytosol. Tyrosine transaminase (EC 2.6.1.1, 2.6.1.5, 2.6.1.57), encoded by WP_090840465.1 or WP_090843959.1.
- CoA + Phenylpyruvate + Ferredoxin (oxidized form 4:2) ⇌ CO2 + H+ + Phenylacetyl-CoA + Ferredoxin (reduced form 4:2) in the cytosol. Indolepyruvate ferredoxin oxidoreductase (phenylpyvurate), no gene assigned.
- Chorismate → Prephenate in the cytosol. Chorismate mutase (EC 5.4.99.5), encoded by WP_090840475.1 or WP_090841003.1 or WP_090841121.1.
- NAD+ + Prephenate → 3-(4-Hydroxyphenyl)pyruvate + CO2 + NADH in the cytosol. Prephenate dehydrogenase (EC 1.3.1.12), encoded by WP_090840463.1.
- H+ + Prephenate → CO2 + H2O + Phenylpyruvate in the cytosol. Prephenate dehydratase (EC 4.2.1.91), encoded by WP_090841001.1.
- Indole + L-Serine → H2O + L-Tryptophan in the cytosol. Tryptophan synthase (indole) (EC 4.2.1.20), encoded by WP_090840468.1.

Genes: WP_090840471.1, WP_090842862.1, WP_090839441.1, WP_090840473.1, WP_090844761.1, WP_090840475.1, WP_090841003.1, WP_090841121.1, WP_090840478.1, WP_090840477.1, WP_090840723.1, WP_090840706.1, WP_090840469.1, WP_090840465.1, WP_090843959.1, WP_090840463.1, WP_090841001.1, WP_090840461.1, WP_090840891.1, WP_090840467.1, WP_090840468.1